TGF-beta signaling pathway - Castor canadensis (American beaver)
KEGG pathway ccan04350
Organism: Castor canadensis (American beaver) (Eukaryotes > Animals > Mammals > Rodents)
The steps and any description are KEGG's general ones. This genome's genes are matched to them by orthology.
Class: Environmental Information Processing > Signal transduction

The transforming growth factor-beta (TGF-beta) family members, which include TGF-betas, activins and bone morphogenetic proteins (BMPs), are structurally related secreted cytokines found in species ranging from worms and insects to mammals. A wide spectrum of cellular functions such as proliferation, apoptosis, differentiation and migration are regulated by TGF-beta family members. TGF-beta family member binds to the Type II receptor and recruits Type I, whereby Type II receptor phosphorylates and activates Type I. The Type I receptor, in turn, phosphorylates receptor-activated Smads ( R-Smads: Smad1, Smad2, Smad3, Smad5, and Smad8). Once phosphorylated, R-Smads associate with the co-mediator Smad, Smad4, and the heteromeric complex then translocates into the nucleus. In the nucleus, Smad complexes activate specific genes through cooperative interactions with other DNA-binding and coactivator (or co-repressor) proteins.

## Interactions and regulation (reference wiring, genes placed by orthology)
  Key: -> activation, -| inhibition, => induced expression, =| repressed expression, --- binding, -+- dissociation, ..> indirect effect, -/- lost interaction, ... state change.
  Bmp2/Bmp4/Bmp6 -> Bmpr1a/Bmpr1b/Acvr1
  Bmpr1a/Bmpr1b/Acvr1 -> Smad1/Smad5/Smad9 (phosphorylation)
  Bmpr1a/Bmpr1b/Acvr1 --- Bmpr2/Acvr2a; the complex of Hjv + Neo1
  Inhbb -> Bmpr1a/Bmpr1b/Acvr1
  the complex of Smad4 + Smad1/Smad5/Smad9 => Hamp
  the complex of Fe3+ + 109687714 [TF]/109687722 [TF] -> Tfrc
  Tfrc -> the complex of Tfr2 + Hfe
  the complex of Tfr2 + Hfe --- Hjv
  Fe3+ --- 109687714 [TF]/109687722 [TF]
  Neo1 --- Hjv
  Rgma/Rgmb --- Bmpr1a/Bmpr1b/Acvr1
  Smad1/Smad5/Smad9 -> Smad4
  Hfe --- Tfr2
  Grem2/Grem1 -| Bmp2 group (Bmp2, Bmp4, Bmp5, Bmp6, Bmp7, Bmp8b, Gdf5, Gdf6, Gdf7, Amh, 109697321 [BMP8])
  Bmp2 group -> Bmpr2/Amhr2
  Nbl1 -| Bmp2 group
  Chrd -| Bmp2 group
  Bmp2/Bmp4 -> Bmpr1a/Bmpr1b/Acvr1
  Nog -| Bmp2 group
  Bambi -| Bmpr1a/Bmpr1b/Acvr1
  the complex of Smad4 + Smad1/Smad5/Smad9 => Id1 group (Id1, Id2, Id3, Id4)
  Mapk3/Mapk1 -| Smad1/Smad5/Smad9; Smad2/Smad3
  Smad2/Smad3 -> Smad4
  Thbs1 -| Ltbp1
  Ltbp1 -| Tgfb1/Tgfb2/Tgfb3
  Tgfb1/Tgfb2/Tgfb3 -> Tgfbr2
  Tgfbr2 -> Rhoa/109690388 [RHOA]; Ppp2r1b group (Ppp2r1b, Ppp2r1a, Ppp2cb, Ppp2ca)
  Ppp2r1b group -> Rps6kb2/Rps6kb1 (dephosphorylation)
  Rhoa/109690388 [RHOA] -> Rock1
  Dcn -| Tgfb1/Tgfb2/Tgfb3
  Ifng -> Smad6/Smad7/109676022 [SMAD6] (indirect effect)
  Smad6/Smad7/109676022 [SMAD6] -| Smad2/Smad3; Smad1/Smad5/Smad9
  Smad6/Smad7/109676022 [SMAD6] --- Smurf1/Smurf2
  Smurf1/Smurf2 -| the complex of Tgfbr2 + Tgfbr1
  Tnf -> Smad6/Smad7/109676022 [SMAD6] (indirect effect)
  Bambi -| Tgfbr1
  Tgfbr1 -> Smad2/Smad3 (phosphorylation)
  Zfyve16/109688805 [MADHIP] -+- Smad2/Smad3
  the complex of Smad4 + Smad2/Smad3 -> the complex of Tfdp1 + E2f4/E2f5/109682077 [E2F4_5] + Rbl1
  the complex of Tfdp1 + E2f4/E2f5/109682077 [E2F4_5] + Rbl1 =| Myc
  Myc -| Cdkn2b
  the complex of Skp1 + Cul1 + Rbx1 -| Smad2/Smad3
  Ski --- the complex of Ncor1 + Skil + Hdac1/Hdac2 + Sin3a
  the complex of Ski + Ncor1 + Skil + Hdac1/Hdac2 + Sin3a -| Smad4
  Fmod -| Tgfb1/Tgfb2/Tgfb3
  Emp3 --- Tgfbr2
  Lrrc32/Nrros -> Tgfb1/Tgfb2/Tgfb3 (binding/association)
  Tgif1/Tgif2 -| Smad2/Smad3
  the complex of Sp1 + Crebbp/Ep300 => Cdkn2b
  Fst -| Inhba group (Inhba, Inhbb, Inhbc, Inhbe)
  Inhba group -> Acvr2a/Acvr2b
  Inhba group -| Tgfb1/Tgfb2/Tgfb3; Nodal
  Nodal -> Acvr2a/Acvr2b
  109691491 [LEFTY]/109691493 [LEFTY] -| Tgfb1/Tgfb2/Tgfb3; Nodal
  Igsf1 -| Acvr1/Acvr1b
  Acvr1/Acvr1b -> Smad2/Smad3 (phosphorylation)
  Bambi -| Acvr1/Acvr1b
  Acvr1b/Acvr1c -> Smad2/Smad3 (phosphorylation)
  the complex of Smad4 + Smad2/Smad3 => Pitx2

## Genes
  Chrd (109694097): LOW QUALITY PROTEIN: chordin [K04657]
  Nog (109700721): noggin [K04658]
  Nbl1 (109687471): neuroblastoma suppressor of tumorigenicity 1 [K19558]
  Grem2 (109673950): gremlin-2 [K23318]
  Grem1 (109701240): gremlin-1 isoform X1 [K23318]
  Thbs1 (109700113): thrombospondin-1 [K16857]
  Dcn (109698283): decorin [K04660]
  Fmod (109699667): fibromodulin [K08121]
  109691491: left-right determination factor 2-like isoform X1 [K04668]
  109691493: left-right determination factor 2-like isoform X1 [K04668]
  Fst (109691801): follistatin isoform X1 [K04661]
  Bmp2 (109677386): bone morphogenetic protein 2 [K21283]
  Bmp4 (109701382): bone morphogenetic protein 4 [K04662]
  Bmp6 (109692215): bone morphogenetic protein 6 [K16620]
  Inhbb (109693805): LOW QUALITY PROTEIN: inhibin beta B chain [K22687]
  109687714: inhibitor of carbonic anhydrase-like [K14736]
  109687722: LOW QUALITY PROTEIN: serotransferrin-like [K14736]
  Bmp5 (109677097): LOW QUALITY PROTEIN: bone morphogenetic protein 5 [K04663]
  Bmp7 (109690684): bone morphogenetic protein 7 isoform X1 [K16621]
  109697321: bone morphogenetic protein 8 [K16622]
  Bmp8b (109691571): bone morphogenetic protein 8 [K16622]
  Gdf5 (109681889): growth/differentiation factor 5 [K04664]
  Gdf6 (109677714): growth/differentiation factor 6 [K20012]
  Gdf7 (109681734): growth/differentiation factor 7 isoform X1 [K20013]
  Amh (109689925): muellerian-inhibiting factor [K04665]
  Ifng (109676142): interferon gamma [K04687]
  Tnf (109690391): tumor necrosis factor isoform X1 [K03156]
  Thsd4 (109701737): LOW QUALITY PROTEIN: thrombospondin type-1 domain-containing protein 4 [K23377]
  Fbn1 (109684261): fibrillin-1 [K06825]
  Ltbp1 (109694260): LOW QUALITY PROTEIN: latent-transforming growth factor beta-binding protein 1 [K19559]
  Tgfb1 (109685632): transforming growth factor beta-1 [K13375]
  Tgfb2 (109698650): transforming growth factor beta-2 isoform X1 [K13376]
  Tgfb3 (109686152): transforming growth factor beta-3 [K13377]
  Inhba (109676338): inhibin beta A chain [K04667]
  Inhbc (109686006): inhibin beta C chain [K22688]
  Inhbe (109686168): inhibin beta E chain [K22689]
  Nodal (109685028): nodal homolog [K04666]
  Bmpr1a (109684779): bone morphogenetic protein receptor type-1A [K04673; EC 2.7.11.30]
  Bmpr1b (109703066): bone morphogenetic protein receptor type-1B isoform X1 [K13578; EC 2.7.11.30]
  Acvr1 (109688929): activin receptor type-1 isoform X1 [K04675; EC 2.7.11.30]
  Bmpr2 (109683698): bone morphogenetic protein receptor type-2 [K04671; EC 2.7.11.30]
  Acvr2a (109689204): activin receptor type-2A [K04670; EC 2.7.11.30]
  Hjv (109694615): hemojuvelin isoform X1 [K23100]
  Neo1 (109687655): LOW QUALITY PROTEIN: neogenin [K06766]
  Hfe (109677169): hereditary hemochromatosis protein isoform X1 [K26535]
  Tfr2 (109701435): transferrin receptor protein 2 [K23910]
  Tfrc (109694497): transferrin receptor protein 1 isoform X1 [K06503]
  Rgma (109701540): repulsive guidance molecule A isoform X1 [K23096]
  Rgmb (109691217): RGM domain family member B [K06847]
  Amhr2 (109684090): LOW QUALITY PROTEIN: anti-Muellerian hormone type-2 receptor [K04672; EC 2.7.11.30]
  Tgfbr1 (109691424): TGF-beta receptor type-1 [K04674; EC 2.7.11.30]
  Tgfbr2 (109681522): TGF-beta receptor type-2 [K04388; EC 2.7.11.30]
  Emp3 (109699902): epithelial membrane protein 3 [K26257]
  Lrrc32 (109688572): leucine-rich repeat-containing protein 32 [K26316]
  Nrros (109694506): negative regulator of reactive oxygen species [K26317]
  Acvr1b (109685525): activin receptor type-1B isoform X1 [K13567; EC 2.7.11.30]
  Acvr2b (109695728): activin receptor type-2B isoform X1 [K13596; EC 2.7.11.30]
  Acvr1c (109688925): activin receptor type-1C isoform X1 [K13568; EC 2.7.11.30]
  Igsf1 (109675438): immunoglobulin superfamily member 1 isoform X1 [K26168]
  Bambi (109702310): BMP and activin membrane-bound inhibitor homolog [K10162]
  Smad1 (109688892): mothers against decapentaplegic homolog 1 [K04676]
  Smad5 (109697355): mothers against decapentaplegic homolog 5 isoform X1 [K16790]
  Smad9 (109699594): mothers against decapentaplegic homolog 9 [K16791]
  Smad2 (109700302): mothers against decapentaplegic homolog 2 [K04500]
  Smad3 (109701514): mothers against decapentaplegic homolog 3 isoform X1 [K23605]
  Smad4 (109687032): mothers against decapentaplegic homolog 4 isoform X1 [K04501]
  109676022: mothers against decapentaplegic homolog 6-like [K04677]
  Smad6 (109676023): mothers against decapentaplegic homolog 6 [K04677]
  Smad7 (109683625): mothers against decapentaplegic homolog 7 isoform X1 [K19631]
  Smurf1 (109684429): E3 ubiquitin-protein ligase SMURF1 isoform X1 [K04678; EC 2.3.2.26]
  Smurf2 (109695587): E3 ubiquitin-protein ligase SMURF2 [K04678; EC 2.3.2.26]
  109688805: MAD, mothers against decapentaplegic interacting protein [K04679]
  Zfyve16 (109694406): zinc finger FYVE domain-containing protein 16 [K04679]
  Rbx1 (109686914): E3 ubiquitin-protein ligase RBX1 [K03868; EC 2.3.2.32]
  Cul1 (109695511): cullin-1 [K03347]
  Skp1 (109689481): S-phase kinase-associated protein 1 [K03094]
  Mapk3 (109683259): mitogen-activated protein kinase 3 [K04371; EC 2.7.11.24]
  Mapk1 (109684381): mitogen-activated protein kinase 1 isoform X1 [K04371; EC 2.7.11.24]
  Rhoa (109697844): transforming protein RhoA [K04513]
  109690388: transforming protein RhoA-like isoform X1 [K04513]
  Rock1 (109689990): rho-associated protein kinase 1 isoform X1 [K04514; EC 2.7.11.39]
  Ppp2r1b (109687790): LOW QUALITY PROTEIN: serine/threonine-protein phosphatase 2A 65 kDa regulatory subunit A beta isoform [K03456]
  Ppp2r1a (109699358): serine/threonine-protein phosphatase 2A 65 kDa regulatory subunit A alpha isoform [K03456]
  Ppp2cb (109692163): serine/threonine-protein phosphatase 2A catalytic subunit beta isoform [K04382; EC 3.1.3.16]
  Ppp2ca (109689490): serine/threonine-protein phosphatase 2A catalytic subunit alpha isoform [K04382; EC 3.1.3.16]
  Rps6kb2 (109688624): ribosomal protein S6 kinase beta-2 [K04688; EC 2.7.11.1]
  Rps6kb1 (109685124): ribosomal protein S6 kinase beta-1 isoform X1 [K04688; EC 2.7.11.1]
  Hamp (109689583): hepcidin [K23106]
  Id1 (109691793): DNA-binding protein inhibitor ID-1 [K04680]
  Id2 (109700135): DNA-binding protein inhibitor ID-2 [K17693]
  Id3 (109693807): DNA-binding protein inhibitor ID-3 [K17694]
  Id4 (109696699): DNA-binding protein inhibitor ID-4 [K17695]
  Rbl1 (109693733): retinoblastoma-like protein 1 isoform X1 [K04681]
  E2f4 (109694031): transcription factor E2F4 [K04682]
  E2f5 (109698488): transcription factor E2F5 isoform X1 [K04682]
  109682077: transcription factor E2F4/5 [K04682]
  Tfdp1 (109686939): transcription factor Dp-1 isoform X1 [K04683]
  Crebbp (109681682): CREB-binding protein isoform X1 [K04498; EC 2.3.1.48]
  Ep300 (109690951): histone acetyltransferase p300 [K04498; EC 2.3.1.48]
  Sp1 (109684073): transcription factor Sp1 [K04684]
  Skil (109700213): ski-like protein isoform X1 [K18499]
  Ski (109691440): ski oncogene isoform X1 [K26503]
  Sin3a (109694116): LOW QUALITY PROTEIN: paired amphipathic helix protein Sin3a [K11644]
  Hdac1 (109692991): histone deacetylase 1 [K06067; EC 3.5.1.98]
  Hdac2 (109682730): LOW QUALITY PROTEIN: histone deacetylase 2 [K06067; EC 3.5.1.98]
  Ncor1 (109699495): nuclear receptor corepressor 1 [K04650]
  Tgif1 (109701147): homeobox protein TGIF1 [K19383]
  Tgif2 (109693739): homeobox protein TGIF2 [K19553]
  Myc (109699943): myc proto-oncogene protein [K04377]
  Cdkn2b (109701109): cyclin-dependent kinase inhibitor 2B [K04685]
  Pitx2 (109700432): pituitary homeobox 2 isoform X1 [K04686]

## Compounds on the reference map, across all species
Fe3+

## Related pathways
  MAPK signaling pathway; Cell cycle; Ubiquitin mediated proteolysis; Apoptosis
